Organism: Chondrus crispus
Source: MapMan bin assignment (Mercator4 X4, Ensembl Plants 39)

Genes assigned to this bin (1):
- CHC_T00010059001 (ribosomal protein S9 family protein)

MapMan bin: Protein biosynthesis > organelle translation machineries > mitochondrial ribosome > small subunit proteome > mtRPS9 component
Identifier: 17.6.1.2.7
Parent bin: Protein biosynthesis > organelle translation machineries > mitochondrial ribosome > small subunit proteome
